Organism: Oryza sativa Japonica Group
Source: MapMan bin assignment (MapMan store resource 541)

Oxidase (8):
- LOC4346054 (L-gulonolactone oxidase 2)
- LOC4327936 (L-gulonolactone oxidase 3)
- LOC4328142 (L-gulonolactone oxidase 2)
- LOC4333257 (L-gulonolactone oxidase 2)
- LOC4328143 (probable L-gulonolactone oxidase 6)
- LOC4335576 (L-gulonolactone oxidase 5)
- LOC4344509 (probable L-gulonolactone oxidase 4)
- LOC_Os04g29210

MapMan bin: Redox homeostasis > ascorbate-based redox regulation > ascorbate metabolism > L-gulose and D-gluconorate biosynthesis pathways
Identifier: 10.5.8.2
Parent bin: Redox homeostasis > ascorbate-based redox regulation > ascorbate metabolism
Child terms with annotated genes: Redox homeostasis > ascorbate-based redox regulation > ascorbate metabolism > L-gulose and D-gluconorate biosynthesis pathways > L-gulono-1,4-lactone oxidase (GULLO) (8)
